MapMan bin: Solute transport > primary active transport > V-type ATPase complex > membrane V0 subcomplex > subunit c
Species: Anthoceros agrestis
Database: MapMan bin assignment (PLAZA 5.0)
Identifier: 24.1.1.1.2
Parent bin: Solute transport > primary active transport > V-type ATPase complex > membrane V0 subcomplex

Genes assigned to this bin (2):
- AagrBONN_evm.TU.Sc2ySwM_228.5760
- AagrBONN_evm.TU.Sc2ySwM_344.4191
